Organism: Mannheimia bovis. Proteins placed by automatic annotation (unreviewed entries).

Sub-pathway: D-glyceraldehyde 3-phosphate and glycerone phosphate from D-glucose
Step 2 of 4: glucose-6-phosphate isomerase (EC 5.3.1.9). Genes: pgi (ICJ55_05285, A0A7H1C585)
  alpha-D-glucose 6-phosphate = beta-D-fructose 6-phosphate [RHEA:11816]
Step 3 of 4: 6-phosphofructokinase (EC 2.7.1.11). Genes: pfkA (ICJ55_09640, A0A7H1C1Y8)
  beta-D-fructose 6-phosphate + ATP = beta-D-fructose 1,6-bisphosphate + ADP + H(+) [RHEA:16109]
Step 4 of 4: fructose-bisphosphate aldolase (EC 4.1.2.13). Genes: fbaA (ICJ55_09960, A0A7H1C250)
  beta-D-fructose 1,6-bisphosphate = D-glyceraldehyde 3-phosphate + dihydroxyacetone phosphate [RHEA:14729]

Sub-pathway: D-glyceraldehyde 3-phosphate from glycerone phosphate
Step 1 of 1: triose-phosphate isomerase (EC 5.3.1.1). Genes: tpiA (ICJ55_00915, A0A7H1C2Z4)
  D-glyceraldehyde 3-phosphate = dihydroxyacetone phosphate [RHEA:18585]

Sub-pathway: pyruvate from D-glyceraldehyde 3-phosphate
Step 2 of 5: phosphoglycerate kinase (EC 2.7.2.3). Genes: pgk (ICJ55_09965, A0A7H1C251)
  (2R)-3-phosphoglycerate + ATP = (2R)-3-phospho-glyceroyl phosphate + ADP [RHEA:14801]
Step 3 of 5: phosphoglycerate mutase (2,3-diphosphoglycerate-dependent) (EC 5.4.2.11); phosphoglycerate mutase (2,3-diphosphoglycerate-independent) (EC 5.4.2.12). Genes: gpmA (ICJ55_06695, A0A7H1C0E7)
  (2R)-2-phosphoglycerate = (2R)-3-phosphoglycerate [RHEA:15901]
Step 4 of 5: phosphopyruvate hydratase (EC 4.2.1.11). Genes: eno (ICJ55_09740, A0A7H1C207)
  (2R)-2-phosphoglycerate = phosphoenolpyruvate + H2O [RHEA:10164]
Step 5 of 5: pyruvate kinase (EC 2.7.1.40). Genes: pyk (ICJ55_05190, A0A7H1C567)
  pyruvate + ATP = phosphoenolpyruvate + ADP + H(+) [RHEA:18157]

Pathway: glycolysis (carbohydrate degradation) in Mannheimia bovis.
